Menaquinone biosynthesis in Catenovulum maritimum

Class: Quinol/quinone metabolism. Proteins placed by automatic annotation (unreviewed entries).

Sub-pathway: menaquinol from 1,4-dihydroxy-2-naphthoate
Step 2 of 2: demethylmenaquinone methyltransferase (EC 2.1.1.163); 2-methoxy-6-polyprenyl-1,4-benzoquinol methylase (EC 2.1.1.201). Genes: ubiE (XM47_06405, A0A0J8GTK5)
  a 2-demethylmenaquinol + S-adenosyl-L-methionine = a menaquinol + S-adenosyl-L-homocysteine + H(+) [RHEA:42640]
  a 2-methoxy-6-(all-trans-polyprenyl)benzene-1,4-diol + S-adenosyl-L-methionine = a 5-methoxy-2-methyl-3-(all-trans-polyprenyl)benzene-1,4-diol + S-adenosyl-L-homocysteine + H(+) [RHEA:28286]
